Pyrroloquinoline quinone biosynthesis in Rhodopseudomonas pseudopalustris

Class: Cofactor biosynthesis. Proteins placed by automatic annotation (unreviewed entries).

Member: pyrroloquinoline-quinone synthase (EC 1.3.3.11). Genes: pqqC (SAMN05444123_104309, A0A1H8S6M0)
  6-(2-amino-2-carboxyethyl)-7,8-dioxo-1,2,3,4,7,8-hexahydroquinoline-2,4-dicarboxylate + 3 O2 = pyrroloquinoline quinone + 2 H2O2 + 2 H2O + H(+) [RHEA:10692]
Member: PqqA peptide cyclase (EC 1.21.98.4). Genes: pqqE (SAMN05444123_104311, A0A1H8S840)
  [PQQ precursor protein] + S-adenosyl-L-methionine = E-Y cross-linked-[PQQ precursor protein] + 5'-deoxyadenosine + L-methionine + H(+) [RHEA:56836]
Other members. Genes: pqqB (SAMN05444123_104308, A0A1H8S6V2), pqqD (SAMN05444123_104310, A0A1H8S6Z8)
